Pathway: SNARE interactions in vesicular transport - Danio rerio (zebrafish)
KEGG pathway dre04130
Organism: Danio rerio (zebrafish) (Eukaryotes > Animals > Fishes > Cypriniformes)
The steps and any description are KEGG's general ones. This genome's genes are matched to them by orthology.
Class: Genetic Information Processing > Folding, sorting and degradation

Interactions and regulation (reference wiring, genes placed by orthology):
  Key: -> activation, -| inhibition, => induced expression, =| repressed expression, --- binding, -+- dissociation, ..> indirect effect, -/- lost interaction, ... state change.
  vamp1b group (vamp1b, vamp2, vamp1a, vamp3) -> the complex of snap23.1/snap23.2 + stx1a group (stx1a, stx2b, stx3b, stx2a, stx3a, stx1b, stx4)
  vamp4 -> the complex of snap23.1/snap23.2 + stx1a group
  vamp4 -> the complex of stx16 + stx6 + vti1b/vti1a
  ykt6 -> the complex of vti1b/vti1a + stx8 + stx7l
  bet1/bet1l -> the complex of sec22ba/sec22bb + gosr2 + stx5al/stx5a
  sec22ba/sec22bb -> the complex of bnip1a/bnip1b + use1 + stx18

Genes:
  gosr1 (100001316): Golgi SNAP receptor complex member 1 [K08495]
  stx11b.2 (100005065): syntaxin-11b.2 [K08487]
  stx1a (100006625): syntaxin-1A [K04560]
  stx2b (100536636): syntaxin-2 isoform X1 [K08486]
  sec22ba (114464): vesicle-trafficking protein SEC22b-A [K08517]
  stx5al (323105): syntaxin 5A, like [K08490]
  stx4 (323735): syntaxin-4 [K13502]
  gosr2 (324569): Golgi SNAP receptor complex member 2 [K08496]
  vamp5 (325484): vesicle-associated membrane protein 5 isoform 1 [K08514]
  vamp8 (327007): vesicle-associated membrane protein 8 [K08512]
  sec22bb (327277): vesicle-trafficking protein SEC22b-B isoform 2 [K08517]
  vamp2 (336281): vesicle-associated membrane protein 2 [K13504]
  snap23.1 (393159): synaptosome associated protein 23.1 [K08508]
  vamp7 (393236): vesicle-associated membrane protein 7 [K08515]
  use1 (393294): vesicle transport protein USE1 [K08507]
  stx8 (393346): syntaxin-8 [K08501]
  stx3b (393515): syntaxin 3b [K08486]
  vamp4 (393708): vesicle-associated membrane protein 4 [K08513]
  stx11b.1 (393836): syntaxin-11b.1 [K08487]
  vti1b (394011): vesicle transport through interaction with t-SNAREs homolog 1B [K08493]
  ykt6 (394067): synaptobrevin homolog YKT6 [K08516]
  stx11a (405846): syntaxin-11a [K08487]
  vamp1a (406707): vesicle associated membrane protein 1a [K13504]
  bet1 (415135): BET1 homolog [K08504]
  vamp3 (415163): vesicle-associated membrane protein 3 [K13505]
  stx5a (436605): syntaxin-5a [K08490]
  vamp1b (436805): uncharacterized protein LOC436805 [K08510]
  stx2a (445167): syntaxin 2a [K08486]
  bet1l (445493): BET1-like protein [K08504]
  si:ch73-234b20.5 (449923): vesicle-associated membrane protein 8 [K08512]
  stx17 (492808): syntaxin-17 [K08491]
  stx6 (550577): syntaxin-6 [K08498]
  snap29 (553460): synaptosomal-associated protein 29 isoform X1 [K08509]
  stx18 (554130): syntaxin-18 [K08492]
  stx7l (562669): syntaxin-7 isoform X1 [K08488]
  stx16 (562857): syntaxin-16 isoform X2 [K08489]
  bnip1a (565822): vesicle transport protein SEC20 [K08497]
  vti1a (567385): vesicle transport through interaction with t-SNAREs homolog 1A [K08493]
  stx19 (570366): syntaxin-19 isoform X2 [K08487]
  stx3a (571872): uncharacterized protein LOC571872 [K08486]
  stx1b (58038): syntaxin-1B [K08486]
  snap23.2 (641321): synaptosomal-associated protein 23.2 [K08508]
  bnip1b (795732): vesicle transport protein SEC20 [K08497]

References:
  Yoshizawa AC et al. Extracting sequence motifs and the phylogenetic features of SNARE-dependent membrane traffic. Traffic 7:1104-18 (2006) doi:10.1111/j.1600-0854.2006.00451.x
  Scales SJ et al. SNAREs contribute to the specificity of membrane fusion. Neuron 26:457-64 (2000) doi:10.1016/S0896-6273(00)81177-0
  Teng FY et al. The syntaxins. Genome Biol 2:REVIEWS3012 (2001) doi:10.1186/gb-2001-2-11-reviews3012
  Sanderfoot AA et al. The Arabidopsis genome. An abundance of soluble N-ethylmaleimide-sensitive factor adaptor protein receptors. Plant Physiol 124:1558-69 (2000) doi:10.1104/pp.124.4.1558
  Uemura T et al. Systematic analysis of SNARE molecules in Arabidopsis: dissection of the post-Golgi network in plant cells. Cell Struct Funct 29:49-65 (2004) doi:10.1247/csf.29.49
  Jahn R and Sudhof TC. Membrane fusion and exocytosis. Annu Rev Biochem 68:863-911 (1999) doi:10.1146/annurev.biochem.68.1.863
  Pelham HR. SNAREs and the specificity of membrane fusion. Trends Cell Biol 11:99-101 (2001) doi:10.1016/S0962-8924(01)01929-8
  Armstrong J. Membrane traffic between genomes. Genome Biol 1:REVIEWS104 (2000) doi:10.1186/gb-2000-1-1-reviews104
  Bock JB et al. A genomic perspective on membrane compartment organization. Nature 409:839-41 (2001) doi:10.1038/35057024
  Chen YA and Scheller RH. SNARE-mediated membrane fusion. Nat Rev Mol Cell Biol 2:98-106 (2001) doi:10.1038/35052017
  Seron K et al. A yeast t-SNARE involved in endocytosis. Mol Biol Cell 9:2873-89 (1998) PMID:9763449
  Sanderfoot AA and Raikhel NV. The specificity of vesicle trafficking: coat proteins and SNAREs. Plant Cell 11:629-42 (1999) doi:10.1105/tpc.11.4.629
  Abeliovich H et al. Tlg2p, a yeast syntaxin homolog that resides on the Golgi and endocytic structures. J Biol Chem 273:11719-27 (1998) PMID:9565594
  Advani RJ et al. Seven novel mammalian SNARE proteins localize to distinct membrane compartments. J Biol Chem 273:10317-24 (1998) PMID:9553086
  Advani RJ et al. VAMP-7 mediates vesicular transport from endosomes to lysosomes. J Cell Biol 146:765-76 (1999) doi:10.1083/jcb.146.4.765
  Burri L et al. A SNARE required for retrograde transport to the endoplasmic reticulum. Proc Natl Acad Sci U S A 100:9873-7 (2003) doi:10.1073/pnas.1734000100
  Chao DS et al. SNARE membrane trafficking dynamics in vivo. J Cell Biol 144:869-81 (1999) doi:10.1083/jcb.144.5.869
  Coe JG et al. A role for Tlg1p in the transport of proteins within the Golgi apparatus of Saccharomyces cerevisiae. Mol Biol Cell 10:2407-23 (1999) doi:10.1091/mbc.10.7.2407
  Dilcher M et al. Genetic interactions with the yeast Q-SNARE VTI1 reveal novel functions for the R-SNARE YKT6. J Biol Chem 276:34537-44 (2001) doi:10.1074/jbc.M101551200
  Dilcher M et al. Use1p is a yeast SNARE protein required for retrograde traffic to the ER. EMBO J 22:3664-74 (2003) doi:10.1093/emboj/cdg339
  Fischer von Mollard G and Stevens TH. A human homolog can functionally replace the yeast vesicle-associated SNARE Vti1p in two vesicle transport pathways. J Biol Chem 273:2624-30 (1998) PMID:9446565
  Fischer von Mollard G and Stevens TH. The Saccharomyces cerevisiae v-SNARE Vti1p is required for multiple membrane transport pathways to the vacuole. Mol Biol Cell 10:1719-32 (1999) doi:10.1091/mbc.10.6.1719
  Galli T et al. A novel tetanus neurotoxin-insensitive vesicle-associated membrane protein in SNARE complexes of the apical plasma membrane of epithelial cells. Mol Biol Cell 9:1437-48 (1998) PMID:9614185
  Gerrard SR et al. The yeast endosomal t-SNARE, Pep12p, functions in the absence of its transmembrane domain. Traffic 1:45-55 (2000) doi:10.1034/j.1600-0854.2000.010108.x
  Gerst JE. SNAREs and SNARE regulators in membrane fusion and exocytosis. Cell Mol Life Sci 55:707-34 (1999) doi:10.1007/s000180050328
  Gurunathan S et al. Yeast exocytic v-SNAREs confer endocytosis. Mol Biol Cell 11:3629-43 (2000) doi:10.1091/mbc.11.10.3629
  Hatsuzawa K et al. Syntaxin 18, a SNAP receptor that functions in the endoplasmic reticulum, intermediate compartment, and cis-Golgi vesicle trafficking. J Biol Chem 275:13713-20 (2000) doi:10.1074/jbc.275.18.13713
  Hay JC et al. Mammalian vesicle trafficking proteins of the endoplasmic reticulum and Golgi apparatus. J Biol Chem 271:5671-9 (1996) PMID:8621431
  Hay JC et al. Localization, dynamics, and protein interactions reveal distinct roles for ER and Golgi SNAREs. J Cell Biol 141:1489-502 (1998) PMID:9647643
  Holthuis JC et al. Two syntaxin homologues in the TGN/endosomal system of yeast. EMBO J 17:113-26 (1998) PMID:9427746
  Holthuis JC et al. The syntaxin Tlg1p mediates trafficking of chitin synthase III to polarized growth sites in yeast. Mol Biol Cell 9:3383-97 (1998) PMID:9843576
  Jahn R et al. Membrane fusion. Cell 112:519-33 (2003) doi:10.1016/S0092-8674(03)00112-0
  Lafont F et al. Raft association of SNAP receptors acting in apical trafficking in Madin-Darby canine kidney cells. Proc Natl Acad Sci U S A 96:3734-8 (1999) doi:10.1073/pnas.96.7.3734
  Lewis MJ et al. A novel SNARE complex implicated in vesicle fusion with the endoplasmic reticulum. EMBO J 16:3017-24 (1997) PMID:9214619
  Low SH et al. The SNARE machinery is involved in apical plasma membrane trafficking in MDCK cells. J Cell Biol 141:1503-13 (1998) PMID:9647644
  Low SH et al. Targeting of SNAP-23 and SNAP-25 in polarized epithelial cells. J Biol Chem 273:3422-30 (1998) PMID:9452464
  Mostov K et al. Polarized epithelial membrane traffic: conservation and plasticity. Nat Cell Biol 5:287-93 (2003) doi:10.1038/ncb0403-287
  Mostov KE et al. Membrane traffic in polarized epithelial cells. Curr Opin Cell Biol 12:483-90 (2000) doi:10.1016/S0955-0674(00)00120-4
  Mullock BM et al. Syntaxin 7 is localized to late endosome compartments, associates with Vamp 8, and Is required for late endosome-lysosome fusion. Mol Biol Cell 11:3137-53 (2000) doi:10.1091/mbc.11.9.3137
  Prekeris R et al. Syntaxin 13 mediates cycling of plasma membrane proteins via tubulovesicular recycling endosomes. J Cell Biol 143:957-71 (1998) PMID:9817754
  Prekeris R et al. Differential roles of syntaxin 7 and syntaxin 8 in endosomal trafficking. Mol Biol Cell 10:3891-908 (1999) doi:10.1091/mbc.10.11.3891
  Sanderfoot AA et al. A putative vacuolar cargo receptor partially colocalizes with AtPEP12p on a prevacuolar compartment in Arabidopsis roots. Proc Natl Acad Sci U S A 95:9920-5 (1998) PMID:9707576
  Sanderfoot AA et al. Interactions between syntaxins identify at least five SNARE complexes within the Golgi/prevacuolar system of the Arabidopsis cell. Mol Biol Cell 12:3733-43 (2001) doi:10.1091/mbc.12.12.3733
  Sanderfoot AA et al. The t-SNARE AtVAM3p resides on the prevacuolar compartment in Arabidopsis root cells. Plant Physiol 121:929-38 (1999) doi:10.1104/pp.121.3.929
  Sanderfoot AA et al. Disruption of individual members of Arabidopsis syntaxin gene families indicates each has essential functions. Plant Cell 13:659-66 (2001) doi:10.1105/tpc.13.3.659
  Sato MH et al. The AtVAM3 encodes a syntaxin-related molecule implicated in the vacuolar assembly in Arabidopsis thaliana. J Biol Chem 272:24530-5 (1997) PMID:9305917
  Sato TK et al. Vam7p, a SNAP-25-like molecule, and Vam3p, a syntaxin homolog, function together in yeast vacuolar protein trafficking. Mol Cell Biol 18:5308-19 (1998) PMID:9710615
  Spang A and Schekman R. Reconstitution of retrograde transport from the Golgi to the ER in vitro. J Cell Biol 143:589-99 (1998) PMID:9813082
  Steegmaier M et al. Vesicle-associated membrane protein 4 is implicated in trans-Golgi network vesicle trafficking. Mol Biol Cell 10:1957-72 (1999) doi:10.1091/mbc.10.6.1957
  Steegmaier M et al. SNARE protein trafficking in polarized MDCK cells. Traffic 1:553-60 (2000) doi:10.1034/j.1600-0854.2000.010705.x
  Steegmaier M et al. Three novel proteins of the syntaxin/SNAP-25 family. J Biol Chem 273:34171-9 (1998) PMID:9852078
  Subramaniam VN et al. Preferential association of syntaxin 8 with the early endosome. J Cell Sci 113 ( Pt 6):997-1008 (2000)
  Tang BL et al. Syntaxin 12, a member of the syntaxin family localized to the endosome. J Biol Chem 273:6944-50 (1998) PMID:9507000
  Ungermann C and Wickner W. Vam7p, a vacuolar SNAP-25 homolog, is required for SNARE complex integrity and vacuole docking and fusion. EMBO J 17:3269-76 (1998) PMID:9628864
  Valdez AC et al. Syntaxin 11 is associated with SNAP-23 on late endosomes and the trans-Golgi network. J Cell Sci 112 ( Pt 6):845-54 (1999)
  von Mollard GF et al. The yeast v-SNARE Vti1p mediates two vesicle transport pathways through interactions with the t-SNAREs Sed5p and Pep12p. J Cell Biol 137:1511-24 (1997) PMID:9199167
  Wade N et al. Syntaxin 7 complexes with mouse Vps10p tail interactor 1b, syntaxin 6, vesicle-associated membrane protein (VAMP)8, and VAMP7 in b16 melanoma cells. J Biol Chem 276:19820-7 (2001) doi:10.1074/jbc.M010838200
  Wendler F and Tooze S. Syntaxin 6: the promiscuous behaviour of a SNARE protein. Traffic 2:606-11 (2001) doi:10.1034/j.1600-0854.2001.20903.x
  Wong SH et al. Endobrevin, a novel synaptobrevin/VAMP-like protein preferentially associated with the early endosome. Mol Biol Cell 9:1549-63 (1998) PMID:9614193
  Xu D et al. Subunit structure of a mammalian ER/Golgi SNARE complex. J Biol Chem 275:39631-9 (2000) doi:10.1074/jbc.M007684200
  Zhang T and Hong W. Ykt6 forms a SNARE complex with syntaxin 5, GS28, and Bet1 and participates in a late stage in endoplasmic reticulum-Golgi transport. J Biol Chem 276:27480-7 (2001) doi:10.1074/jbc.M102786200
  Zheng H et al. NPSN11 is a cell plate-associated SNARE protein that interacts with the syntaxin KNOLLE. Plant Physiol 129:530-9 (2002) doi:10.1104/pp.003970
  Zheng H et al. The plant vesicle-associated SNARE AtVTI1a likely mediates vesicle transport from the trans-Golgi network to the prevacuolar compartment. Mol Biol Cell 10:2251-64 (1999) doi:10.1091/mbc.10.7.2251
